KBase model GCF_000725425.1: Fructose and mannose metabolism
Organism: Palaeococcus pacificus DY20341
3 reactions and 4 genes.
The model file names no subsystems; reactions are grouped by the subsystem or pathway that their identifiers have in BiGG, VMH, KEGG or MetaCyc, so a group may be only a fragment of its pathway.

- D-mannose-6-phosphate <=> D-Mannose1-phosphate in the cytosol. D-Mannose 6-phosphate 1,6-phosphomutase (EC 5.4.2.8), encoded by glmM and glmM.
- GTP + D-Mannose1-phosphate <=> PPi + GDP-mannose in the cytosol. GTP:alpha-D-mannose-1-phosphate guanylyltransferase (EC 2.7.7.13), encoded by PAP_RS05985 and PAP_RS02535.
- GDP + D-Mannose1-phosphate <=> Phosphate + GDP-mannose in the cytosol. GDP:D-mannose-1-phosphate guanylyltransferase (EC 2.7.7.22), encoded by PAP_RS01440.